Organism: Pseudogracilibacillus auburnensis. Proteins placed by automatic annotation (unreviewed entries).

Member: beta-ketoacyl-[acyl-carrier-protein] synthase III (EC 2.3.1.180); branched-chain beta-ketoacyl-[acyl-carrier-protein] synthase (EC 2.3.1.300). Genes: fabH (DFR56_10273, A0A2V3W4S1)
  malonyl-[ACP] + acetyl-CoA + H(+) = 3-oxobutanoyl-[ACP] + CO2 + CoA [RHEA:12080]
  2-methylpropanoyl-CoA + malonyl-[ACP] + H(+) = 4-methyl-3-oxopentanoyl-[ACP] + CO2 + CoA [RHEA:42268]
  butanoyl-CoA + malonyl-[ACP] + H(+) = 3-oxohexanoyl-[ACP] + CO2 + CoA [RHEA:42248]
  hexanoyl-CoA + malonyl-[ACP] + H(+) = 3-oxooctanoyl-[ACP] + CO2 + CoA [RHEA:42256]
  3-methylbutanoyl-CoA + malonyl-[ACP] + H(+) = 5-methyl-3-oxohexanoyl-[ACP] + CO2 + CoA [RHEA:42272]
  propanoyl-CoA + malonyl-[ACP] + H(+) = 3-oxopentanoyl-[ACP] + CO2 + CoA [RHEA:42244]
  (2S)-2-methylbutanoyl-CoA + malonyl-[ACP] + H(+) = (4S)-4-methyl-3-oxohexanoyl-[ACP] + CO2 + CoA [RHEA:42276]
  heptanoyl-CoA + malonyl-[ACP] + H(+) = 3-oxononanoyl-[ACP] + CO2 + CoA [RHEA:42260]
  pentanoyl-CoA + malonyl-[ACP] + H(+) = 3-oxoheptanoyl-[ACP] + CO2 + CoA [RHEA:42252]
Member: 3-oxoacyl-[acyl-carrier-protein] reductase (EC 1.1.1.100). Genes: DFR56_10378 (A0A2V3W2K7)
  a (3R)-hydroxyacyl-[ACP] + NADP(+) = a 3-oxoacyl-[ACP] + NADPH + H(+) [RHEA:17397]
Member: beta-ketoacyl-[acyl-carrier-protein] synthase I (EC 2.3.1.41); beta-ketoacyl-[acyl-carrier-protein] synthase II (EC 2.3.1.179). Genes: DFR56_1121 (A0A2V3VVJ7), DFR56_10272 (A0A2V3W6U0)
  a fatty acyl-[ACP] + malonyl-[ACP] + H(+) = a 3-oxoacyl-[ACP] + holo-[ACP] + CO2 [RHEA:22836]
  (9Z)-hexadecenoyl-[ACP] + malonyl-[ACP] + H(+) = 3-oxo-(11Z)-octadecenoyl-[ACP] + holo-[ACP] + CO2 [RHEA:55040]
Other members. Genes: DFR56_11646 (A0A2V3VND6), DFR56_11483 (A0A2V3VSW3), acpP (DFR56_10379, A0A2V3W5W0), DFR56_11226 (A0A2V3W8I5)

Pathway: fatty acid biosynthesis (lipid metabolism) in Pseudogracilibacillus auburnensis.
